AMP biosynthesis via salvage pathway in Candidatus Deianiraea vastatrix

Class: Purine metabolism. Proteins placed by automatic annotation (unreviewed entries).

Sub-pathway: AMP from ADP
Step 1 of 1: adenylate kinase (EC 2.7.4.3). Genes: adk (Deia_00343, A0A5B8XCP9), adk (Deia_00280, A0A5B8XGQ9)
  AMP + ATP = 2 ADP [RHEA:12973]
